# Biosynthesis of various plant secondary metabolites - Ziziphus jujuba (Chinese jujube)
KEGG pathway zju00999
Organism: Ziziphus jujuba (Chinese jujube) (Eukaryotes > Plants > Eudicots > Buckthorn family)
Genes are placed on KEGG's reference pathway by orthology. The organism may not use every step.
Class: Metabolism > Biosynthesis of other secondary metabolites

Mugineic acid biosynthesis, methionine => 3-epihydroxymugineic acid (module M00953, partly present):
1) L-Methionine => S-Adenosyl-L-methionine. Orthophosphate + Diphosphate + S-Adenosyl-L-methionine <=> ATP + L-Methionine + H2O (R00177, EC 2.5.1.6). Catalysed by S-adenosylmethionine synthetase: 107409969, 107411463, 107411715, 107431950.
2) S-Adenosyl-L-methionine => Nicotianamine. 3 S-Adenosyl-L-methionine <=> 3 5'-Methylthioadenosine + Nicotianamine (R00075, EC 2.5.1.43). Catalysed by nicotianamine synthase: 107411605, 107418990, 125421187.
3) Nicotianamine => 3''-Deamino-3''-oxonicotianamine. Reaction R07277. No gene is listed for this step.
4) 3''-Deamino-3''-oxonicotianamine => 2'-Deoxymugineic acid. 2'-Deoxymugineic acid + NAD+ <=> 3''-Deamino-3''-oxonicotianamine + NADH + H+ (R07141, EC 1.1.1.285). Catalysed by 3''-deamino-3''-oxonicotianamine reductase: 107407168, 107408017, 107412737, 107425483, 107427735, 107429140, 125418763, 125419747, 132799132, 132800187, 132800188. Alternatively: 2'-Deoxymugineic acid + NADP+ <=> 3''-Deamino-3''-oxonicotianamine + NADPH + H+ (R07142, EC 1.1.1.285). Catalysed by 3''-deamino-3''-oxonicotianamine reductase: 107407168, 107408017, 107412737, 107425483, 107427735, 107429140, 125418763, 125419747, 132799132, 132800187, 132800188.
5) 2'-Deoxymugineic acid => Mugineic acid. Reaction R07185. No gene is listed for this step.
6) Mugineic acid => 3-Epihydroxymugineic acid. Reaction R07186. No gene is listed for this step.
7) From the product of step 4: 2'-Deoxymugineic acid => 3-Epihydroxy-2'-deoxymugineic acid. Reaction R07187. No gene is listed for this step.
8) 3-Epihydroxy-2'-deoxymugineic acid => 3-Epihydroxymugineic acid. Reaction R12826. No gene is listed for this step.

Further reactions:
* (S)-2,3-Epoxysqualene <=> beta-Amyrin (R06469, EC 5.4.99.39). Catalysed by beta-amyrin synthase: 107425952, 107425953, 107425954, 107428101, 112493192, 125418622, 132799203.
* beta-Amyrin => Oleanolic acid. beta-Amyrin + 3 Oxygen + 3 [Reduced NADPH---hemoprotein reductase] <=> Oleanolic acid + 3 [Oxidized NADPH---hemoprotein reductase] + 4 H2O (R10924, EC 1.14.14.126). Catalysed by beta-amyrin 28-monooxygenase: 107403276, 107403288, 107406771, 107429363, 107429366, 107433852, 112489518, 125422327, 132799058, 132800196.
* (+)-Pinoresinol => Lariciresinol. Lariciresinol + NADP+ <=> (+)-Pinoresinol + NADPH + H+ (R10225, EC 1.23.1.1). Catalysed by pinoresinol/lariciresinol reductase: 107430985, 107434370.
* Lariciresinol => Secoisolariciresinol. Secoisolariciresinol + NADP+ <=> Lariciresinol + NADPH + H+ (R10226, EC 1.23.1.2). Catalysed by pinoresinol/lariciresinol reductase: 107430985, 107434370.
* (-)-Pinoresinol => (-)-Lariciresinol. (-)-Lariciresinol + NADP+ <=> (-)-Pinoresinol + NADPH + H+ (R10227, EC 1.23.1.3). Catalysed by pinoresinol/lariciresinol reductase: 107430985, 107434370.
* (-)-Lariciresinol => (+)-Secoisolariciresinol. (+)-Secoisolariciresinol + NADP+ <=> (-)-Lariciresinol + NADPH + H+ (R10228, EC 1.23.1.4). Catalysed by pinoresinol/lariciresinol reductase: 107430985, 107434370.
* cis-beta-D-Glucosyl-2-hydroxycinnamate => cis-2-Hydroxycinnamate. cis-beta-D-Glucosyl-2-hydroxycinnamate + H2O <=> cis-2-Hydroxycinnamate + D-Glucose (R04998, EC 3.2.1.21). Catalysed by beta-glucosidase: 107410667, 107410669, 107410671, 107410672, 107412640, 107412668, 107412669, 107418956, 107428870, 107431334, 125418103, 125421134, 125421587; beta-glucosidase: 107410347, 107410352, 107410359, 107410380, 107410766, 107410767, 107410850, 107430563, 107430599, 107433431, 107435856, 112489059, 112489544, 125420836, 125420871, 125420966; beta-glucosidase: 107404524, 107404527, 107419322, 107420379, 107428879, 107432441, 112489743, 125419244, 125419628.
* Feruloyl-CoA => 6-Hydroxyferuloyl-CoA. Feruloyl-CoA + 2-Oxoglutarate + Oxygen <=> 6-Hydroxyferuloyl-CoA + Succinate + CO2 (R11549, EC 1.14.11.61). Catalysed by feruloyl-CoA 6-hydroxylase: 107410478, 107415011, 107415012, 107415053, 107415055, 125421938, 132803448.
* Scopoletin => Scopolin. UDP-glucose + Scopoletin <=> UDP + Scopolin (R03594, EC 2.4.1.128). Catalysed by scopoletin glucosyltransferase: 107403293, 107403294, 107403296, 107426971, 107427029, 107427030, 107427035, 107427036, 107427037, 107427038, 107427039, 107428412, 125419820, 125419821.
* Scopoletin => Fraxetin. Scopoletin + 2-Oxoglutarate + Oxygen <=> Fraxetin + Succinate + CO2 (R12222, EC 1.14.11.60). Catalysed by scopoletin 8-hydroxylase: 125422468, 125422469.
* 3-Dehydroshikimate => 3,5-Dehydroshikimate. 3-Dehydroshikimate + NADP+ <=> 3,5-Dehydroshikimate + NADPH + H+ (R12885, EC 1.1.1.25). Catalysed by 3-dehydroquinate dehydratase / shikimate dehydrogenase: 107412102, 107412113, 107425515, 107426070.
